16S rRNA modification in Enhydrobacter bin 2004

Genome GCF_030246845.1 (Alphaproteobacteria); 10 of 16 orthologous groups present.

- RsmA, 16S rRNA A1518 and A1519 N6-dimethyltransferase RsmA/KsgA/DIM1 (COG0030; EC 2.1.1.182): OJF58_RS25600 (WP_300780692.1, 282 aa)
- RsmB, 16S rRNA C967 or C1407 C5-methylase, RsmB/RsmF family (COG0144; EC 2.1.1.176): OJF58_RS02610 (WP_300781512.1, 446 aa), OJF58_RS21445 (WP_300779798.1, 431 aa)
- RsmC, 16S rRNA G1207 or 23S rRNA G1835 methylase RsmC/RlmG (COG2813; EC 2.1.1.172;EC 2.1.1.174): OJF58_RS25840 (WP_300780744.1, 320 aa)
- RsmD, 16S rRNA G966 N2-methylase RsmD (COG0742; EC 2.1.1.171): OJF58_RS12725 (WP_300784797.1, 189 aa)
- RsmE, 16S rRNA U1498 N3-methylase RsmE (COG1385; EC 2.1.1.193): OJF58_RS16130 (WP_300778733.1, 262 aa)
- RsmG, 16S rRNA G527 N7-methylase RsmG (COG0357; EC 2.1.1.170): OJF58_RS10010 (WP_300783936.1, 205 aa)
- RsmI, 16S rRNA C1402 (ribose-2'-O) methylase RsmI (COG0313; EC 2.1.1.198): OJF58_RS12170 (WP_300784624.1, 298 aa)
- RimM, 16S rRNA maturation factor RimM (COG0806): OJF58_RS08420 (WP_300783477.1, 171 aa)
- YbeY, 16S rRNA maturation RNase YbeY (COG0319): OJF58_RS11725 (WP_300784470.1, 157 aa)
- RlmE, 16S rRNA U1369 methylase RlmE/FtsJ (COG0293): OJF58_RS19660 (WP_300779441.1, 231 aa)
Not found in this genome: RmsH (COG0275), RsuA (COG1187), IMP4 (COG2136), Nop10 (COG2260), Tsr3 (COG2042), GAR1 (COG3277)
